Pathway: Histidine metabolism - Berryella wangjianweii
KEGG pathway bwa00340
Organism: Berryella wangjianweii (Prokaryotes > Bacteria > Actinomycetota > Berryella)
The steps and any description are KEGG's general ones. This genome's genes are matched to them by orthology.
Class: Metabolism > Amino acid metabolism

Reactions:
  Imidazole-4-acetaldehyde => Imidazole-4-acetate. Imidazole-4-acetaldehyde + NAD+ + H2O <=> Imidazole-4-acetate + NADH + H+ (R04065, EC 1.2.1.3). Catalysed by aldehyde dehydrogenase (NAD+): HLV38_02420.
  Urocanate => Dihydrourocanate. Dihydrourocanate + Acceptor <=> Urocanate + Reduced acceptor (R10330, EC 1.3.99.33). Catalysed by urocanate reductase: HLV38_00765, HLV38_05590.
